Fatty acid biosynthesis in Aquimarina algiphila

Class: Lipid metabolism. Proteins placed by automatic annotation (unreviewed entries).

Member: beta-ketoacyl-[acyl-carrier-protein] synthase III (EC 2.3.1.180). Genes: fabH (FOF46_19750, A0A554VGA5), fabH (FOF46_18115, A0A554VHA2)
  malonyl-[ACP] + acetyl-CoA + H(+) = 3-oxobutanoyl-[ACP] + CO2 + CoA [RHEA:12080]
Member: 3-oxoacyl-[acyl-carrier-protein] reductase (EC 1.1.1.100). Genes: fabG (FOF46_00730, A0A554VS74)
  a (3R)-hydroxyacyl-[ACP] + NADP(+) = a 3-oxoacyl-[ACP] + NADPH + H(+) [RHEA:17397]
Member: beta-ketoacyl-[acyl-carrier-protein] synthase I (EC 2.3.1.41); beta-ketoacyl-[acyl-carrier-protein] synthase II (EC 2.3.1.179). Genes: fabF (FOF46_21175, A0A554VFK0), fabF (FOF46_08975, A0A554VMD5)
  a fatty acyl-[ACP] + malonyl-[ACP] + H(+) = a 3-oxoacyl-[ACP] + holo-[ACP] + CO2 [RHEA:22836]
  (9Z)-hexadecenoyl-[ACP] + malonyl-[ACP] + H(+) = 3-oxo-(11Z)-octadecenoyl-[ACP] + holo-[ACP] + CO2 [RHEA:55040]
Other members. Genes: accB (FOF46_19755, A0A554VGB6), acpP (FOF46_08980, A0A554VMB4)
